Fluorobenzoate degradation - Alteromonas sp. Mac2
KEGG pathway alz00364
Organism: Alteromonas sp. Mac2 (Prokaryotes > Bacteria > other Gammaproteobacteria > Alteromonas)
The steps and any description are KEGG's general ones. This genome's genes are matched to them by orthology.
Class: Metabolism > Xenobiotics biodegradation and metabolism

[Reactions]
- 5-Fluoromuconolactone => 2-Maleylacetate. 5-Fluoromuconolactone + H2O <=> 2-Maleylacetate + Hydrofluoric acid (R08120, EC 3.1.1.45). Catalysed by carboxymethylenebutenolidase: AV940_13965.
- 4-Fluoromuconolactone => 2-Maleylacetate. 4-Fluoromuconolactone + H2O <=> 2-Maleylacetate + Hydrofluoric acid (R08121, EC 3.1.1.45). Catalysed by carboxymethylenebutenolidase: AV940_13965.
